Organism: Niveispirillum lacus. Proteins placed by automatic annotation (unreviewed entries).

Sub-pathway: N(2)-acetyl-L-ornithine from L-glutamate
Step 1 of 4: amino-acid N-acetyltransferase (EC 2.3.1.1); glutamate N-acetyltransferase (EC 2.3.1.35). Genes: argJ (CHU95_04030, A0A255Z4W3)
  L-glutamate + acetyl-CoA = N-acetyl-L-glutamate + CoA + H(+) [RHEA:24292]
  N(2)-acetyl-L-ornithine + L-glutamate = N-acetyl-L-glutamate + L-ornithine [RHEA:15349]
Step 2 of 4: acetylglutamate kinase (EC 2.7.2.8). Genes: argB (CHU95_10105, A0A255Z0D3)
  N-acetyl-L-glutamate + ATP = N-acetyl-L-glutamyl 5-phosphate + ADP [RHEA:14629]
Step 3 of 4: N-acetyl-gamma-glutamyl-phosphate reductase (EC 1.2.1.38). Genes: argC (CHU95_07830, A0A255Z2F0)
  N-acetyl-L-glutamate 5-semialdehyde + phosphate + NADP(+) = N-acetyl-L-glutamyl 5-phosphate + NADPH + H(+) [RHEA:21588]
Step 4 of 4: acetylornithine transaminase (EC 2.6.1.11). Genes: argD (CHU95_07030, A0A255Z3D6)
  N(2)-acetyl-L-ornithine + 2-oxoglutarate = N-acetyl-L-glutamate 5-semialdehyde + L-glutamate [RHEA:18049]

Sub-pathway: carbamoyl phosphate from bicarbonate
Step 1 of 1: carbamoyl-phosphate synthase (glutamine-hydrolyzing) (EC 6.3.5.5). Genes: carA (CHU95_17510, A0A255YWY6)
  hydrogencarbonate + L-glutamine + 2 ATP + H2O = carbamoyl phosphate + L-glutamate + 2 ADP + phosphate + 2 H(+) [RHEA:18633]
  L-glutamine + H2O = L-glutamate + NH4(+) [RHEA:15889]
Step 1 of 1: carbamoyl-phosphate synthase (glutamine-hydrolyzing) (EC 6.3.5.5); carbamoyl-phosphate synthase (ammonia) (EC 6.3.4.16). Genes: carB (CHU95_13530, A0A255YW16)
  hydrogencarbonate + L-glutamine + 2 ATP + H2O = carbamoyl phosphate + L-glutamate + 2 ADP + phosphate + 2 H(+) [RHEA:18633]
  hydrogencarbonate + NH4(+) + 2 ATP = carbamoyl phosphate + 2 ADP + phosphate + 2 H(+) [RHEA:18029]

Sub-pathway: L-arginine from L-ornithine and carbamoyl phosphate
Step 2 of 3: argininosuccinate synthase (EC 6.3.4.5). Genes: argG (CHU95_08390, A0A255Z371)
  L-citrulline + L-aspartate + ATP = 2-(N(omega)-L-arginino)succinate + AMP + diphosphate + H(+) [RHEA:10932]
Step 3 of 3: argininosuccinate lyase (EC 4.3.2.1). Genes: argH (CHU95_09410, A0A255Z050)
  2-(N(omega)-L-arginino)succinate = fumarate + L-arginine [RHEA:24020]

Pathway: L-arginine biosynthesis (amino-acid biosynthesis) in Niveispirillum lacus.
